Organism: Jannaschia pohangensis. Proteins placed by automatic annotation (unreviewed entries).

Sub-pathway: IMP from hypoxanthine
Step 1 of 1: hypoxanthine phosphoribosyltransferase (EC 2.4.2.8). Genes: SAMN04488095_0433 (A0A1I3H3G5)
  GMP + diphosphate = guanine + 5-phospho-alpha-D-ribose 1-diphosphate [RHEA:25424]
  IMP + diphosphate = hypoxanthine + 5-phospho-alpha-D-ribose 1-diphosphate [RHEA:17973]

Pathway: IMP biosynthesis via salvage pathway (purine metabolism) in Jannaschia pohangensis.
